Organism: Bradyrhizobium niftali. Proteins placed by automatic annotation (unreviewed entries).

Sub-pathway: carbamoyl phosphate from L-arginine
Step 1 of 2: arginine deiminase (EC 3.5.3.6). Genes: arcA (E4K65_03065, A0A4Y9M796)
  L-arginine + H2O = L-citrulline + NH4(+) [RHEA:19597]

Pathway: L-arginine degradation via ADI pathway (amino-acid degradation) in Bradyrhizobium niftali.
